MapMan bin: Solute transport > porins > voltage-gated anion channel (VDAC)
Species: Helianthus annuus
Database: MapMan bin assignment (PLAZA 5.0)
Identifier: 24.4.1
Parent bin: Solute transport > porins

Genes assigned to this bin (13):
HanXRQChr15g0472661, HanXRQChr15g0478121, HanXRQChr03g0069551, HanXRQChr12g0357421, HanXRQChr04g0097821, HanXRQChr12g0373081, HanXRQChr02g0056441, HanXRQChr03g0076051, HanXRQChr14g0449351, HanXRQChr03g0068621, HanXRQChr07g0191971, HanXRQChr16g0513111, HanXRQChr09g0265511
